phosphate acquisition

Organism: Zea mays P39
Source: MaizeGDB_E2P2_P39 E2P2 pathway table (computationally predicted pathway/genome database)

Steps:
1. a phosphate monoester + H2O => an alcohol + phosphate (EC 3.1.3.2; ACID-PHOSPHATASE-RXN)
   enzyme: acid phosphatase, encoded by Zm00040ab010890, Zm00040ab010900, Zm00040ab016840, Zm00040ab025950, Zm00040ab041640, Zm00040ab051870, Zm00040ab161790, Zm00040ab165070, Zm00040ab215340, Zm00040ab215390, Zm00040ab215970, Zm00040ab287770, Zm00040ab295500, Zm00040ab301730, Zm00040ab301760, Zm00040ab312910, Zm00040ab316720, Zm00040ab352160, Zm00040ab361320, Zm00040ab368970, Zm00040ab372880, Zm00040ab381150, Zm00040ab385300, Zm00040ab401630, Zm00040ab407090, Zm00040ab411320, Zm00040ab432310, Zm00040ab432430, Zm00040ab432460, Zm00040ab432550, Zm00040ab436930, Zm00040ab449440, Zm00040ab469570

Genes (33): Zm00040ab010890, Zm00040ab010900, Zm00040ab016840, Zm00040ab025950, Zm00040ab041640, Zm00040ab051870, Zm00040ab161790, Zm00040ab165070, Zm00040ab215340, Zm00040ab215390, Zm00040ab215970, Zm00040ab287770, Zm00040ab295500, Zm00040ab301730, Zm00040ab301760, Zm00040ab312910, Zm00040ab316720, Zm00040ab352160, Zm00040ab361320, Zm00040ab368970, Zm00040ab372880, Zm00040ab381150, Zm00040ab385300, Zm00040ab401630, Zm00040ab407090, Zm00040ab411320, Zm00040ab432310, Zm00040ab432430, Zm00040ab432460, Zm00040ab432550, Zm00040ab436930, Zm00040ab449440, Zm00040ab469570

Identifier: PWY-6348
Pathway class: Phosphorus Compound Metabolism
Evidence in the reference record: computational

Summary (from the reference record of this pathway):
General Background Plant growth and development requires macro and micronutrients, some of which are available only from external sources like the soil in which they grow. Phosphorous is one such essential macronutrient, it is usually absorbed and utilized by the plants in the form of phosphate (also known as inorganic phosphate, or Pi) [PMID 18713395]. Many soils are deficient in phosphate, leading to phosphate starvation for plants growing in them. Plants develop several strategies to overcome phosphate limitation, including morphological, biochemical and physiological responses to enhance the acquisition of this vital macronutrient. These combined responses enhance the chances of plants to survive the prospects of phosphate starvation. Due to continous leaching, ancient soils are known to become limited in the availability of phosphate. Once absorbed, the phosphate is utilized inside the cells at optimum cellular concentration for the various developmental and biochemical processes. Phosphate acquisition is a complicated process and has various modified routes. The phosphate homeostasis is maintained by acquisition, limited consumption and effective recycling, when the supply and demand is not equitable. The molecular basis for these strategies is being studied in a number of species [PMID 19168668]. The Gulf Ryegrass is an ideal model plant as it hyperaccumulates phosphate utilizing multiple acquisition and mobilization systems under varying phosphate regimes [PMID 1882180]. In some plants the chief enzymes that partcipate in the transport and recycling of phosphate are developmentally regulated [PMID 12021284]. About This Pathway The Purple Acid Phosphatases (PAP's) are said to play a role in phosphate salvaging when cells are depleted or starved of phosphate and under oxidative stress. Thus PAP's are crucial for the cellular metabolism and energy transduction processes. PAP's have also been isolated from mammalian and fungal sources, although the physiological function of these enzymes has yet to be established [PMID 10510276]. Genes encoding such enzymes are also present in some bacteria, including cyanobacteria, but their role is not clear. It has been suggested that they prevent damage caused by generated by invaded host cells (mycobacteria) or by the light-harvesting complex (cyanobacteria) [PMID 11024303]. However, the enzyme of Burkholderia cenocepacia J2315 is induced by lack of phosphate and excreted from the cell, suggesting it may be involved in phosphate acquisition [PMID 19376213]. The PAP enzymes may exist in two forms: the inactive purple form, where the redox-active iron is in the ferric state, and the active pink form, where the iron is reduced to the ferrous state.The PAP's are expressed in a tissue specific manner and often exist as isozymes [PMID 16244908, 15375722]. The isozymes exhibit variation in molecular structure, substrate specficity and localization. Some PAP's, such as alkaline peroxidase / purple acid phosphatase from Solanum lycopersicum, are multifunctional enzymes that have both a purple acid phosphatase and an alkaline peroxidase function. These enzymes are hypothesized to function in the production of reactive oxygen species (ROS) [PMID 12473124]. The phosphatase and oxygen radical-generating activities of PAP's are functionally independent, similar to those of mammalian PAP [PMID 11890682].
